KIR2DS2: predicted functional interactions
Reactome functional interaction network. Organism: Homo sapiens.

KIR2DS2 has a predicted functional interaction (classifier score) with KIR2DL2 (0.89), KIR2DS1 (0.89), KIR2DS5 (0.89).